A KEGG organism pathway
Organism: Fervidobacterium ngatamarikiense (Prokaryotes > Bacteria > Thermotogota > Fervidobacterium)
Projected from a reference pathway through KEGG orthologs, so not all of it need apply to this organism.
Only part of this genome's gene assignments is listed here.

## Reactions
* L-Asparagine => L-Asparaginyl-tRNA(Asn). ATP + L-Asparagine + tRNA(Asn) <=> AMP + Diphosphate + L-Asparaginyl-tRNA(Asn) (R03648, EC 6.1.1.22). Catalysed by asparaginyl-tRNA synthetase: asnC (JM64_05300).
* L-Asparaginyl-tRNA(Asn) => L-Aspartyl-tRNA(Asn). L-Asparaginyl-tRNA(Asn) + L-Glutamate + Orthophosphate + ADP <=> L-Aspartyl-tRNA(Asn) + L-Glutamine + ATP + H2O (R04212, EC 6.3.5.6). Catalysed by aspartyl-tRNA(Asn)/glutamyl-tRNA(Gln) amidotransferase subunit A: gatA (JM64_06680); aspartyl-tRNA(Asn)/glutamyl-tRNA(Gln) amidotransferase subunit C: JM64_07890.
* Glutaminyl-tRNA => L-Glutamyl-tRNA(Gln). Glutaminyl-tRNA + L-Glutamate + Orthophosphate + ADP <=> L-Glutamyl-tRNA(Gln) + L-Glutamine + ATP + H2O (R03905, EC 6.3.5.7). Catalysed by aspartyl-tRNA(Asn)/glutamyl-tRNA(Gln) amidotransferase subunit A: gatA; aspartyl-tRNA(Asn)/glutamyl-tRNA(Gln) amidotransferase subunit C: JM64_07890.
* L-Isoleucine => L-Isoleucyl-tRNA(Ile). ATP + L-Isoleucine + tRNA(Ile) <=> AMP + Diphosphate + L-Isoleucyl-tRNA(Ile) (R03656, EC 6.1.1.5). Catalysed by isoleucyl-tRNA synthetase: ileS (JM64_06185).
* L-Leucine => L-Leucyl-tRNA. ATP + L-Leucine + tRNA(Leu) <=> AMP + Diphosphate + L-Leucyl-tRNA (R03657, EC 6.1.1.4). Catalysed by leucyl-tRNA synthetase: leuS (JM64_07830).
* L-Lysine => L-Lysyl-tRNA. ATP + L-Lysine + tRNA(Lys) <=> AMP + Diphosphate + L-Lysyl-tRNA (R03658, EC 6.1.1.6). Catalysed by lysyl-tRNA synthetase, class II: JM64_00480.
* L-Methionine => L-Methionyl-tRNA. ATP + L-Methionine + tRNA(Met) <=> AMP + Diphosphate + L-Methionyl-tRNA (R03659, EC 6.1.1.10). Catalysed by methionyl-tRNA synthetase: JM64_01945.
* L-Phenylalanine => L-Phenylalanyl-tRNA(Phe). ATP + L-Phenylalanine + tRNA(Phe) <=> AMP + Diphosphate + L-Phenylalanyl-tRNA(Phe) (R03660, EC 6.1.1.20). Catalysed by phenylalanyl-tRNA synthetase alpha chain: pheS (JM64_09085).

## Other genes on the map
* JM64_09035: tRNA-His [K14226]
* JM64_08730: tRNA-Trp [K14235]

Name of this pathway: Aminoacyl-tRNA biosynthesis - Fervidobacterium ngatamarikiense
KEGG pathway fng00970
Class: Genetic Information Processing > Translation
